A KEGG organism pathway
Organism: Budorcas taxicolor (takin) (Eukaryotes > Animals > Mammals > Artiodactyla)
Genes are placed on KEGG's reference pathway by orthology. The organism may not use every step.

Interactions and regulation (reference wiring, genes placed by orthology)
- Methanearsonous acid inhibits SDHA group (SDHA, SDHB, SDHC, SDHD, 128050328 [SDHC], 128055900 [SDHD], 128062194 [SDHD]) and COX3 group (COX3, COX1, COX2, COX7A2L, 128058730 [COX4], 128063106 [COX4], 128066743 [COX5A], 128056132 [COX5B], 128043457 [COX6A], 128062396 [COX6A], 128063483 [COX6B], 128063570 [COX6B], 128053423 [COX7A], 128063622 [COX7A], 128071326 [COX7A], 128070083 [COX7B]).
- Dimethylarsinous acid inhibits SDHA group.
- Cadmium inhibits CYTB group (CYTB, 128054757 [UQCRFS1], 128063107 [UQCRFS1], 128059285 [CYC1], 128065950 [QCR1], 128063714 [QCR2], 128045003 [QCR6], 128045475 [QCR6], 128046897 [QCR6], 128059229 [QCR7], 128051423 [QCR8]).
- Cadmium indirectly represses expression of SOD1.
- DDT indirectly inhibits SOD1.
- Lead inhibits SOD1 and CAT/128071367 [katE].
- Benzo[a]pyrene activates AHR.
- AHR induces expression of 128066562 [CYP1A1] and 128056850 [CYP1B1].
- 2,3,7,8-Tetrachlorodibenzodioxin activates AHR.
- 2,2',4,4'-Tetrabromodiphenyl ether indirectly induces expression of the complex of NOX4 + 128063662 [CYBA].
- The complex of NOX4 + 128063662 [CYBA] activates Superoxide.
- 4-(N-Nitrosomethylamino)-1-(3-pyridyl)-1-butanone indirectly induces expression of the complex of 128063662 [CYBA] + NCF1 + NCF2 + NOX1.
- The complex of 128063662 [CYBA] + NCF1 + NCF2 + NOX1 activates Superoxide.
- EGF activates EGFR.
- EGFR activates GRB2 and PIK3R3 group (PIK3R3, PIK3R2, PIK3R1, PIK3CB, PIK3CD, PIK3CA).
- GRB2 activates SOS2/SOS1.
- SOS2/SOS1 activates HRAS/KRAS/NRAS.
- HRAS/KRAS/NRAS activates BRAF/RAF1/ARAF and MAPK11 group (MAPK11, MAPK12, MAPK14, MAPK13).
- BRAF/RAF1/ARAF activates MAP2K1/MAP2K2 by phosphorylation.
- MAP2K1/MAP2K2 activates MAPK3/MAPK1 by phosphorylation.
- MAPK3/MAPK1 activates JUN/FOS.
- MAPK11 group activates JUN/FOS.
- PIK3R3 group activates RAC1.
- PIK3R3 group activates Phosphatidylinositol-3,4,5-trisphosphate.
- RAC1 activates the complex of 128063662 [CYBA] + NCF1 + NCF2 + NOX1.
- Phosphatidylinositol-3,4,5-trisphosphate inhibits PTEN by dephosphorylation.
- Phosphatidylinositol-3,4,5-trisphosphate activates AKT3/AKT2/AKT1 and PDPK1.
- AKT3/AKT2/AKT1 inhibits FOXO3 and BAD by phosphorylation.
- PDPK1 activates AKT3/AKT2/AKT1 by phosphorylation.
- HGF activates MET.
- MET activates PIK3R3 group and GRB2.
- Benzo[a]pyrene indirectly induces expression of the complex of 128063662 [CYBA] + NCF1 + NCF2 + NOX1.
- Reactive oxygen species inhibits PTEN, PTPN1, PTPRJ group (PTPRJ, ACP1, PTPN11, 128061515 [PTPN11]) and KEAP1.
- Reactive oxygen species activates MAP3K5, CHUK/IKBKB/IKBKG, PLD1/PLD2, MAP3K14 and HIF1A.
- MAP3K5 activates MAP2K4/MAP2K7 and MAPK11 group.
- MAP2K4/MAP2K7 activates MAPK8/MAPK10/MAPK9 by phosphorylation.
- MAPK8/MAPK10/MAPK9 activates JUN/FOS.
- PTPN1 inhibits MET by dephosphorylation.
- PTPRJ group inhibits SRC and PTK2.
- SRC activates ABL1/ABL2.
- SRC activates PRKCD by phosphorylation.
- PRKCD activates PRKD3 group (PRKD3, PRKD2, PRKD1, 128062436 [PKD]) by phosphorylation.
- PRKD3 group activates CHUK/IKBKB/IKBKG.
- CHUK/IKBKB/IKBKG phosphorylates NFKBIA.
- ABL1/ABL2 activates PRKD3 group by phosphorylation.
- MAP3K14 activates RELA/NFKB1.
- PLD1/PLD2 activates PRKD3 group.
- KEAP1 inhibits NFE2L2.
- NFE2L2 induces expression of NQO1, HMOX1 and AKR1A1 group (AKR1A1, 128058197 [AKR1C3], 128058202 [AKR1C3], 128058203 [AKR1C3], 128058208 [AKR1C3], 128058211 [AKR1C3], 128058212 [AKR1C3], 128058213 [AKR1C3], 128058216 [AKR1C3]).
- The complex of HIF1A + ARNT induces expression of VEGFA.

Genes
- AKR1A1 (128045001): aldo-keto reductase family 1 member A1 [K00002; EC 1.1.1.2]
- 128045249: carbonyl reductase [NADPH] 1 [K00079; EC 1.1.1.184, 1.1.1.189, 1.1.1.197]
- 128047390: carbonyl reductase [NADPH] 1-like [K00079; EC 1.1.1.184, 1.1.1.189, 1.1.1.197]
- SDHA (128066232): succinate dehydrogenase [ubiquinone] flavoprotein subunit, mitochondrial [K00234; EC 1.3.5.1]
- SDHB (128069029): succinate dehydrogenase [ubiquinone] iron-sulfur subunit, mitochondrial isoform X1 [K00235; EC 1.3.5.1]
- SDHC (128044593): succinate dehydrogenase cytochrome b560 subunit, mitochondrial isoform X1 [K00236]
- 128050328: succinate dehydrogenase (ubiquinone) cytochrome b560 subunit [K00236]
- 128055900: succinate dehydrogenase (ubiquinone) membrane anchor subunit [K00237]
- SDHD (128060079): succinate dehydrogenase [ubiquinone] cytochrome b small subunit, mitochondrial [K00237]
- 128062194: succinate dehydrogenase (ubiquinone) membrane anchor subunit [K00237]
- NQO1 (128063342): NAD(P)H dehydrogenase [quinone] 1 isoform X1 [K00355; EC 1.6.5.2]
- 128054757: cytochrome b-c1 complex subunit Rieske, mitochondrial-like [K00411; EC 7.1.1.8]
- 128063107: cytochrome b-c1 complex subunit Rieske, mitochondrial [K00411; EC 7.1.1.8]
- CYTB (8250972): cytochrome b [K00412]
- 128059285: ubiquinol-cytochrome c reductase cytochrome c1 subunit [K00413]
- 128065950: cytochrome b-c1 complex subunit 1, mitochondrial [K00414]
- 128063714: cytochrome b-c1 complex subunit 2, mitochondrial [K00415]
- 128045003: ubiquinol-cytochrome c reductase subunit 6 [K00416]
- 128045475: ubiquinol-cytochrome c reductase subunit 6 [K00416]
- 128046897: ubiquinol-cytochrome c reductase subunit 6 [K00416]
- 128059229: ubiquinol-cytochrome c reductase subunit 7 [K00417]
- 128051423: ubiquinol-cytochrome c reductase subunit 8 [K00418]
- HMOX1 (128047624): heme oxygenase 1 [K00510; EC 1.14.14.18]
- GSTM3 (128044340): glutathione S-transferase Mu 3 [K00799; EC 2.5.1.18]
- 128044341: glutathione S-transferase Mu 1 isoform X1 [K00799; EC 2.5.1.18]
- 128044343: LOW QUALITY PROTEIN: glutathione S-transferase Mu 1-like [K00799; EC 2.5.1.18]
- 128044344: glutathione S-transferase Mu 1-like [K00799; EC 2.5.1.18]
- 128044345: glutathione S-transferase Mu 1-like [K00799; EC 2.5.1.18]
- MGST3 (128045034): microsomal glutathione S-transferase 3 [K00799; EC 2.5.1.18]
- MGST1 (128048004): microsomal glutathione S-transferase 1 [K00799; EC 2.5.1.18]
- 128054517: glutathione S-transferase omega-1-like [K00799; EC 2.5.1.18]
- 128055399: glutathione S-transferase A4 [K00799; EC 2.5.1.18]
- 128055400: glutathione S-transferase A4-like [K00799; EC 2.5.1.18]
- 128056191: glutathione S-transferase A2-like [K00799; EC 2.5.1.18]
- 128056367: glutathione S-transferase A2 [K00799; EC 2.5.1.18]
- 128056368: glutathione S-transferase A1 [K00799; EC 2.5.1.18]
- 128062145: glutathione S-transferase theta-1-like [K00799; EC 2.5.1.18]
- MGST2 (128062277): microsomal glutathione S-transferase 2 [K00799; EC 2.5.1.18]
- 128062350: glutathione S-transferase theta-1 [K00799; EC 2.5.1.18]
- 128062367: glutathione S-transferase theta-3-like [K00799; EC 2.5.1.18]
- 128062415: glutathione S-transferase theta-4 [K00799; EC 2.5.1.18]
- 128067834: LOW QUALITY PROTEIN: glutathione S-transferase omega-1-like [K00799; EC 2.5.1.18]
- 128067836: glutathione S-transferase omega-1-like isoform X1 [K00799; EC 2.5.1.18]
- GSTO2 (128067880): glutathione S-transferase omega-2 [K00799; EC 2.5.1.18]
- PIK3CB (128045803): phosphatidylinositol 4,5-bisphosphate 3-kinase catalytic subunit beta isoform [K00922; EC 2.7.1.153]
- PIK3CD (128061813): phosphatidylinositol 4,5-bisphosphate 3-kinase catalytic subunit delta isoform isoform X1 [K00922; EC 2.7.1.153]
- PIK3CA (128068699): phosphatidylinositol 4,5-bisphosphate 3-kinase catalytic subunit alpha isoform [K00922; EC 2.7.1.153]
- PTEN (128068055): phosphatidylinositol 3,4,5-trisphosphate 3-phosphatase and dual-specificity protein phosphatase PTEN [K01110; EC 3.1.3.16, 3.1.3.48, 3.1.3.67]
- PLD1 (128046524): phospholipase D1 [K01115; EC 3.1.4.4]
- PLD2 (128064731): phospholipase D2 isoform X1 [K01115; EC 3.1.4.4]
- EPHX1 (128061886): epoxide hydrolase 1 [K01253; EC 3.3.2.9]
- ATP8 (8250964): ATP synthase F0 subunit 8 [K02125]
- ATP6 (8250965): ATP synthase F0 subunit 6 [K02126]
- ATP5PB (128044778): ATP synthase F(0) complex subunit B1, mitochondrial [K02127]
- ATP5MC2 (128047760): ATP synthase F(0) complex subunit C2, mitochondrial [K02128]
- ATP5MC1 (128064942): ATP synthase F(0) complex subunit C1, mitochondrial [K02128]
- ATP5MC3 (128069351): ATP synthase F(0) complex subunit C3, mitochondrial [K02128]
- ATP5PF (128046026): ATP synthase-coupling factor 6, mitochondrial [K02131]
- 128052458: LOW QUALITY PROTEIN: ATP synthase subunit alpha, mitochondrial-like [K02132]
- 128066651: LOW QUALITY PROTEIN: ATP synthase subunit alpha, mitochondrial-like [K02132]
- ATP5F1A (128067277): ATP synthase subunit alpha, mitochondrial [K02132]
- ATP5F1B (128047302): ATP synthase subunit beta, mitochondrial [K02133; EC 7.1.2.2]
- ATP5F1D (128051117): ATP synthase subunit delta, mitochondrial [K02134]
- ATP5F1C (128058482): ATP synthase subunit gamma, mitochondrial isoform X1 [K02136]
- ATP5PO (128050383): ATP synthase subunit O, mitochondrial [K02137]
- 128046837: ATP synthase subunit d, mitochondrial-like [K02138]
- ATP5PD (128065156): ATP synthase subunit d, mitochondrial [K02138]
- BAD (128068977): bcl2-associated agonist of cell death [K02158]
- COX1 (8250962): cytochrome c oxidase subunit I [K02256; EC 7.1.1.9]
- COX2 (8250963): cytochrome c oxidase subunit II [K02261]
- COX3 (8250966): cytochrome c oxidase subunit III [K02262]
- 128058730: cytochrome c oxidase subunit 4 [K02263]
- 128063106: cytochrome c oxidase subunit 4 [K02263]
- 128066743: cytochrome c oxidase subunit 5a [K02264]
- 128056132: cytochrome c oxidase subunit 5b [K02265]
- 128043457: cytochrome c oxidase subunit 6a [K02266]
- 128062396: cytochrome c oxidase subunit 6a [K02266]
- 128063483: cytochrome c oxidase subunit 6b [K02267]
- 128063570: cytochrome c oxidase subunit 6b [K02267]
- 128053423: cytochrome c oxidase subunit 7a [K02270]
- COX7A2L (128056188): cytochrome c oxidase subunit 7a [K02270]
- 128063622: cytochrome c oxidase subunit 7a [K02270]
- 128071326: cytochrome c oxidase subunit 7a [K02270]
- 128070083: cytochrome c oxidase subunit 7b [K02271]
- NFKB1 (128049417): nuclear factor NF-kappa-B p105 subunit isoform X1 [K02580]
- PIK3R3 (128044474): phosphatidylinositol 3-kinase regulatory subunit gamma [K02649]
- PIK3R2 (128050540): phosphatidylinositol 3-kinase regulatory subunit beta [K02649]
- PIK3R1 (128066235): phosphatidylinositol 3-kinase regulatory subunit alpha [K02649]
- HRAS (128068689): GTPase HRas isoform X1 [K02833]
- SOS2 (128053892): son of sevenless homolog 2 [K03099]
- SOS1 (128055374): son of sevenless homolog 1 [K03099]
- CAT (128060087): catalase [K03781; EC 1.11.1.6]
- 128071367: catalase [K03781; EC 1.11.1.6]
- ND1 (8250974): NADH dehydrogenase subunit 1 [K03878; EC 7.1.1.2]
- ND2 (8250973): NADH dehydrogenase subunit 2 [K03879; EC 7.1.1.2]
- ND3 (8250967): NADH dehydrogenase subunit 3 [K03880; EC 7.1.1.2]
- ND4 (8250969): NADH dehydrogenase subunit 4 [K03881; EC 7.1.1.2]
- ND4L (8250968): NADH dehydrogenase subunit 4L [K03882; EC 7.1.1.2]
- ND5 (8250970): NADH dehydrogenase subunit 5 [K03883; EC 7.1.1.2]
- ND6 (8250971): NADH dehydrogenase subunit 6 [K03884; EC 7.1.1.2]
- NDUFS1 (128063561): NADH-ubiquinone oxidoreductase 75 kDa subunit, mitochondrial [K03934; EC 7.1.1.2]
- NDUFS2 (128044487): NADH dehydrogenase [ubiquinone] iron-sulfur protein 2, mitochondrial [K03935; EC 7.1.1.2]
- NDUFS3 (128060120): NADH dehydrogenase [ubiquinone] iron-sulfur protein 3, mitochondrial [K03936; EC 7.1.1.2]
- NDUFS4 (128066111): NADH dehydrogenase [ubiquinone] iron-sulfur protein 4, mitochondrial [K03937]
- NDUFS5 (128045154): NADH dehydrogenase [ubiquinone] iron-sulfur protein 5 [K03938]
- NDUFS6 (128066127): NADH dehydrogenase [ubiquinone] iron-sulfur protein 6, mitochondrial [K03939]
- NDUFS7 (128050799): NADH dehydrogenase [ubiquinone] iron-sulfur protein 7, mitochondrial [K03940; EC 7.1.1.2]
- NDUFS8 (128068819): NADH dehydrogenase [ubiquinone] iron-sulfur protein 8, mitochondrial isoform X1 [K03941; EC 7.1.1.2]
- NDUFV1 (128068660): NADH dehydrogenase [ubiquinone] flavoprotein 1, mitochondrial [K03942; EC 7.1.1.2]
- 128058489: NADH dehydrogenase [ubiquinone] flavoprotein 2, mitochondrial-like [K03943; EC 7.1.1.2]
- NDUFV2 (128067418): NADH dehydrogenase [ubiquinone] flavoprotein 2, mitochondrial [K03943; EC 7.1.1.2]
- NDUFV3 (128045118): NADH dehydrogenase [ubiquinone] flavoprotein 3, mitochondrial isoform X1 [K03944]
- NDUFA2 (128050721): NADH dehydrogenase [ubiquinone] 1 alpha subcomplex subunit 2 [K03946]
- 128046973: NADH dehydrogenase (ubiquinone) 1 alpha subcomplex subunit 3 [K03947]
- NDUFA3 (128063056): NADH dehydrogenase [ubiquinone] 1 alpha subcomplex subunit 3 [K03947]
- COXFA4 (128046696): cytochrome c oxidase subunit NDUFA4 [K03948]
- COXFA4L2 (128048621): NADH dehydrogenase [ubiquinone] 1 alpha subcomplex subunit 4-like 2 [K03948]
- NDUFA5 (128046403): NADH dehydrogenase [ubiquinone] 1 alpha subcomplex subunit 5 [K03949]
- NDUFA6 (128048517): NADH dehydrogenase [ubiquinone] 1 alpha subcomplex subunit 6 [K03950]
- NDUFA7 (128051330): NADH dehydrogenase [ubiquinone] 1 alpha subcomplex subunit 7 [K03951]
- NDUFA8 (128056168): NADH dehydrogenase [ubiquinone] 1 alpha subcomplex subunit 8 [K03952]
- NDUFA9 (128047836): NADH dehydrogenase [ubiquinone] 1 alpha subcomplex subunit 9, mitochondrial [K03953]
- NDUFA10 (128044635): NADH dehydrogenase [ubiquinone] 1 alpha subcomplex subunit 10, mitochondrial [K03954]
- NDUFAB1 (128043191): acyl carrier protein, mitochondrial [K03955]
- NDUFA11 (128051437): NADH dehydrogenase [ubiquinone] 1 alpha subcomplex subunit 11 [K03956]
- NDUFB1 (128066874): NADH dehydrogenase [ubiquinone] 1 beta subcomplex subunit 1 [K03957]
- NDUFB2 (128046972): NADH dehydrogenase [ubiquinone] 1 beta subcomplex subunit 2, mitochondrial [K03958]
- NDUFB3 (128067868): NADH dehydrogenase [ubiquinone] 1 beta subcomplex subunit 3 isoform X1 [K03959]
- NDUFB4 (128053787): NADH dehydrogenase [ubiquinone] 1 beta subcomplex subunit 4 [K03960]
- NDUFB5 (128046653): NADH dehydrogenase [ubiquinone] 1 beta subcomplex subunit 5, mitochondrial [K03961]
- NDUFB6 (128052403): NADH dehydrogenase [ubiquinone] 1 beta subcomplex subunit 6 [K03962]
- NDUFB7 (128051202): NADH dehydrogenase [ubiquinone] 1 beta subcomplex subunit 7 [K03963]
- NDUFB8 (128067819): NADH dehydrogenase [ubiquinone] 1 beta subcomplex subunit 8, mitochondrial [K03964]
- NDUFB9 (128059268): NADH dehydrogenase [ubiquinone] 1 beta subcomplex subunit 9 [K03965]
- NDUFB10 (128043200): NADH dehydrogenase [ubiquinone] 1 beta subcomplex subunit 10 [K03966]
- NDUFC1 (128062454): NADH dehydrogenase [ubiquinone] 1 subunit C1, mitochondrial [K03967]
- NDUFC2 (128068963): NADH dehydrogenase [ubiquinone] 1 subunit C2 [K03968]
- 128058197: LOW QUALITY PROTEIN: prostaglandin F synthase 1-like [K04119; EC 1.1.1.51, 1.1.1.188, 1.1.1.213, 1.1.1.357]
- 128058202: dihydrodiol dehydrogenase 3-like isoform X1 [K04119; EC 1.1.1.51, 1.1.1.188, 1.1.1.213, 1.1.1.357]
- 128058203: dihydrodiol dehydrogenase 3 isoform X1 [K04119; EC 1.1.1.51, 1.1.1.188, 1.1.1.213, 1.1.1.357]
- 128058208: dihydrodiol dehydrogenase 3-like [K04119; EC 1.1.1.51, 1.1.1.188, 1.1.1.213, 1.1.1.357]
- 128058211: LOW QUALITY PROTEIN: dihydrodiol dehydrogenase 3-like [K04119; EC 1.1.1.51, 1.1.1.188, 1.1.1.213, 1.1.1.357]
- 128058212: dihydrodiol dehydrogenase 3-like [K04119; EC 1.1.1.51, 1.1.1.188, 1.1.1.213, 1.1.1.357]
- 128058213: dihydrodiol dehydrogenase 3-like [K04119; EC 1.1.1.51, 1.1.1.188, 1.1.1.213, 1.1.1.357]
- 128058216: prostaglandin F synthase 1-like [K04119; EC 1.1.1.51, 1.1.1.188, 1.1.1.213, 1.1.1.357]
- EGF (128050008): LOW QUALITY PROTEIN: pro-epidermal growth factor [K04357]
- EGFR (128051614): epidermal growth factor receptor isoform X1 [K04361; EC 2.7.10.1]
- GRB2 (128064562): growth factor receptor-bound protein 2 [K04364]
- BRAF (128046969): serine/threonine-protein kinase B-raf isoform X1 [K04365; EC 2.7.11.1]
- RAF1 (128043403): RAF proto-oncogene serine/threonine-protein kinase isoform X1 [K04366; EC 2.7.11.1]
- MAP2K1 (128054045): dual specificity mitogen-activated protein kinase kinase 1 [K04368; EC 2.7.12.2]
- MAP2K2 (128050664): dual specificity mitogen-activated protein kinase kinase 2 [K04369; EC 2.7.12.2]
- MAPK3 (128043958): mitogen-activated protein kinase 3 [K04371; EC 2.7.11.24]
- MAPK1 (128062160): mitogen-activated protein kinase 1 [K04371; EC 2.7.11.24]
- FOS (128053951): protein c-Fos [K04379]
- RAC1 (128043471): ras-related C3 botulinum toxin substrate 1 [K04392]
- MAP3K5 (128053214): mitogen-activated protein kinase kinase kinase 5 [K04426; EC 2.7.11.25]
- MAP2K4 (128064467): dual specificity mitogen-activated protein kinase kinase 4 isoform X1 [K04430; EC 2.7.12.2]
- MAP2K7 (128050697): dual specificity mitogen-activated protein kinase kinase 7 isoform X1 [K04431; EC 2.7.12.2]
- MAPK8 (128047244): mitogen-activated protein kinase 8 isoform X1 [K04440; EC 2.7.11.24]
- MAPK10 (128049619): mitogen-activated protein kinase 10 [K04440; EC 2.7.11.24]
- MAPK9 (128051495): mitogen-activated protein kinase 9 isoform X1 [K04440; EC 2.7.11.24]
- MAPK11 (128047426): mitogen-activated protein kinase 11 [K04441; EC 2.7.11.24]
- MAPK12 (128048391): mitogen-activated protein kinase 12 [K04441; EC 2.7.11.24]
- MAPK14 (128055294): mitogen-activated protein kinase 14 [K04441; EC 2.7.11.24]
- MAPK13 (128055801): mitogen-activated protein kinase 13 [K04441; EC 2.7.11.24]
- JUN (128044447): transcription factor Jun [K04448]
- AKT3 (128061491): RAC-gamma serine/threonine-protein kinase [K04456; EC 2.7.11.1]
- AKT2 (128063870): RAC-beta serine/threonine-protein kinase [K04456; EC 2.7.11.1]
- AKT1 (128067048): RAC-alpha serine/threonine-protein kinase [K04456; EC 2.7.11.1]
- MAP3K14 (128065013): mitogen-activated protein kinase kinase kinase 14 [K04466; EC 2.7.11.25]
- CHUK (128067677): inhibitor of nuclear factor kappa-B kinase subunit alpha isoform X1 [K04467; EC 2.7.11.10]
- SOD2 (128053251): superoxide dismutase [Mn], mitochondrial [K04564; EC 1.15.1.1]
- SOD1 (128045681): superoxide dismutase [Cu-Zn] [K04565; EC 1.15.1.1]
- NFKBIA (128066643): NF-kappa-B inhibitor alpha [K04734]
- RELA (128068546): transcription factor p65 [K04735]
- MET (128046469): hepatocyte growth factor receptor [K05099; EC 2.7.10.1]
- VEGFA (128055613): vascular endothelial growth factor A [K05448]
- HGF (128046678): hepatocyte growth factor [K05460]
- NFE2L2 (128043265): nuclear factor erythroid 2-related factor 2 isoform X1 [K05638]
- PTPN1 (128058441): tyrosine-protein phosphatase non-receptor type 1 [K05696; EC 3.1.3.48]
- PTPRJ (128060425): receptor-type tyrosine-protein phosphatase eta [K05698; EC 3.1.3.48]
- SRC (128058174): proto-oncogene tyrosine-protein kinase Src [K05704; EC 2.7.10.2]
- PTK2 (128059235): focal adhesion kinase 1 isoform X1 [K05725; EC 2.7.10.2]
- VDAC1 (128050636): voltage-dependent anion-selective channel protein 1 isoform X1 [K05862]
- 128058634: voltage-dependent anion channel protein 1 [K05862]
- SLC25A31 (128062431): ADP/ATP translocase 4 [K05863]
- SLC25A4 (128068228): ADP/ATP translocase 1 [K05863]
- SLC25A5 (128069760): ADP/ATP translocase 2 [K05863]
- SLC25A6 (128070620): ADP/ATP translocase 3 [K05863]
- PRKCD (128044536): protein kinase C delta type [K06068; EC 2.7.11.13]
- PRKD3 (128055085): serine\/threonine-protein kinase D3 [K06070; EC 2.7.11.13]
- 128062436: serine\/threonine-protein kinase D3-like [K06070; EC 2.7.11.13]
- PRKD2 (128062977): serine\/threonine-protein kinase D2 [K06070; EC 2.7.11.13]
- PRKD1 (128066432): serine\/threonine-protein kinase D1 isoform X1 [K06070; EC 2.7.11.13]
- PDPK1 (128060129): 3-phosphoinositide-dependent protein kinase 1 [K06276; EC 2.7.11.1]
- ABL1 (128056857): tyrosine-protein kinase ABL1 isoform X1 [K06619; EC 2.7.10.2]
- IKBKB (128068238): inhibitor of nuclear factor kappa-B kinase subunit beta isoform X1 [K07209; EC 2.7.11.10]
- IKBKG (128069947): NF-kappa-B essential modulator isoform X1 [K07210]
- 128061515: tyrosine-protein phosphatase non-receptor type 11-like isoform X1 [K07293; EC 3.1.3.48]
- PTPN11 (128062064): tyrosine-protein phosphatase non-receptor type 11 isoform X1 [K07293; EC 3.1.3.48]
- 128066562: cytochrome P450 1A1 [K07408; EC 1.14.14.1]
- 128066814: cytochrome P450 1A2 [K07409; EC 1.14.14.1]
- 128056850: cytochrome P450 1B1 [K07410; EC 1.14.14.1]
- 128067945: cytochrome P450 family 2 subfamily E1 [K07415; EC 1.14.14.-]
- 128063844: LOW QUALITY PROTEIN: cytochrome P450 2F3-like [K07416; EC 1.14.14.1]
- AS3MT (128067900): arsenite methyltransferase [K07755; EC 2.1.1.137]
- KRAS (128047937): GTPase KRas [K07827]
- NRAS (128044537): GTPase NRas [K07828]
- NOX1 (128070185): NADPH oxidase 1 [K08008]
- 128063662: cytochrome b-245 light chain [K08009]
- NCF2 (128061783): neutrophil cytosol factor 2 [K08010]
- NCF1 (128062323): neutrophil cytosol factor 1 [K08011]
- HIF1A (128053931): hypoxia-inducible factor 1-alpha [K08268]
- EPHX2 (128052164): bifunctional epoxide hydrolase 2 [K08726; EC 3.3.2.10, 3.1.3.76]
- ARAF (128070468): serine/threonine-protein kinase A-Raf isoform X1 [K08845; EC 2.7.11.1]
- ABL2 (128061845): tyrosine-protein kinase ABL2 [K08887; EC 2.7.10.2]
- AHR (128046828): aryl hydrocarbon receptor [K09093]
- ARNT (128045491): aryl hydrocarbon receptor nuclear translocator [K09097]
- FOXO3 (128053483): forkhead box protein O3 [K09408]
- PPIF (128047614): peptidyl-prolyl cis-trans isomerase F, mitochondrial [K09565; EC 5.2.1.8]
- KEAP1 (128051696): kelch-like ECH-associated protein 1 [K10456]
- NDUFB11 (128070595): NADH dehydrogenase [ubiquinone] 1 beta subcomplex subunit 11, mitochondrial [K11351]
- NDUFA12 (128048376): NADH dehydrogenase [ubiquinone] 1 alpha subcomplex subunit 12 [K11352]
- NDUFA13 (128051389): NADH dehydrogenase [ubiquinone] 1 alpha subcomplex subunit 13 [K11353]
- LPO (128065202): lactoperoxidase [K12550; EC 1.11.1.7]
- ACP1 (128052261): low molecular weight phosphotyrosine protein phosphatase isoform X1 [K14394; EC 3.1.3.2, 3.1.3.48]
- SLC26A1 (128049606): solute carrier family 26 (sulfate anion transporter), member 1 [K14700]
- SLC26A2 (128051647): solute carrier family 26 (sulfate anion transporter), member 2 [K14701]
- SLC26A9 (128061489): solute carrier family 26 (sulfate anion transporter), member 9 [K14706]
- VDAC2 (128047278): voltage-dependent anion-selective channel protein 2 [K15040]
- 128059118: voltage-dependent anion channel protein 2 [K15040]
- VDAC3 (128068182): voltage-dependent anion-selective channel protein 3 [K15041]
- NOX4 (128068809): NADPH oxidase 4 [K21423; EC 1.6.3.-]
- EPHX3 (128050903): epoxide hydrolase 3 [K22368; EC 3.3.2.10]
- EPHX4 (128045484): epoxide hydrolase 4 [K22369; EC 3.3.-.-]

Name of this pathway: Chemical carcinogenesis - reactive oxygen species - Budorcas taxicolor (takin)
KEGG pathway btax05208
Class: Human Diseases > Cancer: overview
